A KEGG organism pathway
Organism: Caldicellulosiruptor owensensis (Prokaryotes > Bacteria > other Bacillota > Caldicellulosiruptor)
Projected from a reference pathway through KEGG orthologs, so not all of it need apply to this organism.

[Reaction sequence 1]
Step 1: L-Aspartate => Iminoaspartate. L-Aspartate + Oxygen <=> Iminoaspartate + Hydrogen peroxide (R00481, EC 1.4.3.16). Catalysed by L-aspartate oxidase: Calow_1004.
Step 2: Iminoaspartate => Quinolinate. Quinolinate + 2 H2O + Orthophosphate <=> Iminoaspartate + Glycerone phosphate (R04292, EC 2.5.1.72). Catalysed by quinolinate synthase: Calow_1003.
Step 3: Quinolinate => Nicotinate D-ribonucleotide. Nicotinate D-ribonucleotide + Diphosphate + CO2 <=> Quinolinate + 5-Phospho-alpha-D-ribose 1-diphosphate (R03348, EC 2.4.2.19). Catalysed by nicotinate-nucleotide pyrophosphorylase (carboxylating): Calow_1005.
Step 4: Nicotinate D-ribonucleotide <=> Deamino-NAD+. ATP + Nicotinate D-ribonucleotide <=> Diphosphate + Deamino-NAD+ (R03005, EC 2.7.7.18). Catalysed by nicotinate-nucleotide adenylyltransferase: Calow_1041.
Step 5: Deamino-NAD+ => NAD+. ATP + Deamino-NAD+ + L-Glutamine + H2O <=> AMP + Diphosphate + NAD+ + L-Glutamate (R00257, EC 6.3.5.1). Catalysed by NAD+ synthase (glutamine-hydrolysing): Calow_0159.

[Further reactions]
  Nicotinate D-ribonucleoside <=> Nicotinate. Nicotinate D-ribonucleoside + Orthophosphate <=> Nicotinate + alpha-D-Ribose 1-phosphate + H+ (R02295, EC 2.4.2.1). Catalysed by purine-nucleoside phosphorylase: Calow_1515.
  Deamino-NAD+ => Nicotinate D-ribonucleotide. Deamino-NAD+ + H2O <=> AMP + Nicotinate D-ribonucleotide (R03004, EC 3.6.1.9). Catalysed by nucleoside triphosphate diphosphatase: Calow_0523.
  NAD+ => Nicotinamide D-ribonucleotide. NAD+ + H2O <=> AMP + Nicotinamide D-ribonucleotide (R00103, EC 3.6.1.9). Catalysed by nucleoside triphosphate diphosphatase: Calow_0523.
  Nicotinamide D-ribonucleotide <=> NAD+. ATP + Nicotinamide D-ribonucleotide <=> Diphosphate + NAD+ (R00137, EC 2.7.7.18). Catalysed by nicotinate-nucleotide adenylyltransferase: Calow_1041.
  NAD+ => NADP+. ATP + NAD+ <=> ADP + NADP+ (R00104, EC 2.7.1.23). Catalysed by NAD+ kinase: Calow_1125.
  Nicotinamide-beta-riboside <=> Nicotinamide. Nicotinamide-beta-riboside + Orthophosphate <=> Nicotinamide + alpha-D-Ribose 1-phosphate (R02294, EC 2.4.2.1). Catalysed by purine-nucleoside phosphorylase: Calow_1515.

This pathway is Nicotinate and nicotinamide metabolism - Caldicellulosiruptor owensensis.
KEGG pathway cow00760
Class: Metabolism > Metabolism of cofactors and vitamins

[Modules complete in this genome]
  NAD biosynthesis, aspartate => quinolinate => NAD (M00115)
